Organism: Pseudonocardia hydrocarbonoxydans. Proteins placed by automatic annotation (unreviewed entries).

Sub-pathway: L-tryptophan from chorismate
Step 1 of 5: anthranilate synthase (EC 4.1.3.27). Genes: trpE (PHY01_08030, A0A4Y3WKH4)
  chorismate + L-glutamine = anthranilate + pyruvate + L-glutamate + H(+) [RHEA:21732]
Step 2 of 5: anthranilate phosphoribosyltransferase (EC 2.4.2.18). Genes: trpD (PHY01_48120, A0A4Y3WXR1)
  N-(5-phospho-beta-D-ribosyl)anthranilate + diphosphate = 5-phospho-alpha-D-ribose 1-diphosphate + anthranilate [RHEA:11768]
Step 4 of 5: indole-3-glycerol-phosphate synthase (EC 4.1.1.48). Genes: trpC (PHY01_08010, A0A4Y3WJ17)
  1-(2-carboxyphenylamino)-1-deoxy-D-ribulose 5-phosphate + H(+) = (1S,2R)-1-C-(indol-3-yl)glycerol 3-phosphate + CO2 + H2O [RHEA:23476]
Step 5 of 5: tryptophan synthase (EC 4.2.1.20). Genes: trpB (PHY01_08000, A0A4Y3WHW3), trpB2 (PHY01_01840, A0A4Y3WI67), trpA (PHY01_07990, A0A4Y3WMD9)
  (1S,2R)-1-C-(indol-3-yl)glycerol 3-phosphate + L-serine = D-glyceraldehyde 3-phosphate + L-tryptophan + H2O [RHEA:10532]

Pathway: L-tryptophan biosynthesis (amino-acid biosynthesis) in Pseudonocardia hydrocarbonoxydans.
